Ubiquinone biosynthesis in Sediminibacillus dalangtanensis DP4-553-S

Genome GCF_017792025.1 (Bacilli); 2 of 9 orthologous groups present.

- AarF, Probable protein kinase of UbiI (COG0661): ERJ70_RS17600 (WP_245208048.1, 549 aa)
- UbiG, 2-polyprenyl-6-hydroxyphenol methylase (COG2227; EC 2.1.1.222): ERJ70_RS01485 (WP_209366677.1, 205 aa), ERJ70_RS11740 (WP_209365053.1, 251 aa), ERJ70_RS16830 (WP_209365916.1, 361 aa)
  a 3-(all-trans-polyprenyl)benzene-1,2-diol + S-adenosyl-L-methionine = a 2-methoxy-6-(all-trans-polyprenyl)phenol + S-adenosyl-L-homocysteine + H(+)
Not found in this genome: UbiC (COG3161), UbiA (COG0382), UbiD (COG0043), UbiX (COG0163), UbiH (COG0654), COQ7 (COG2941), COQ4 (COG5031)
